Organism: Marchantia polymorpha
Source: MapMan bin assignment (PLAZA 5.0)

Genes assigned to this bin (1):
- Mapoly0051s0092

MapMan bin: Multi-process regulation > Rop-GTPase regulatory system > small GTPase (ROP)
Identifier: 27.4.1
Parent bin: Multi-process regulation > Rop-GTPase regulatory system
